Organism: Gammaproteobacteria bacterium LSUCC0057. Proteins placed by automatic annotation (unreviewed entries).

Sub-pathway: malonyl-CoA from acetyl-CoA
Step 1 of 1: biotin carboxylase (EC 6.3.4.14). Genes: accC (E3W66_07270, A0A4Y8UJP7)
  N(6)-biotinyl-L-lysyl-[protein] + hydrogencarbonate + ATP = N(6)-carboxybiotinyl-L-lysyl-[protein] + ADP + phosphate + H(+) [RHEA:13501]
Step 1 of 1: acetyl-CoA carboxytransferase (EC 2.1.3.15). Genes: accA (E3W66_02735, A0A4Y8UJA2), accD (E3W66_04000, A0A4Y8UPA0)
  N(6)-carboxybiotinyl-L-lysyl-[protein] + acetyl-CoA = N(6)-biotinyl-L-lysyl-[protein] + malonyl-CoA [RHEA:54728]

Pathway: malonyl-CoA biosynthesis (lipid metabolism) in Gammaproteobacteria bacterium LSUCC0057.
